A KEGG organism pathway
Organism: Deinococcus peraridilitoris (Prokaryotes > Bacteria > Deinococcota > Deinococcus)
The steps and any description are KEGG's general ones. This genome's genes are matched to them by orthology.
Only part of this genome's gene assignments is listed here.

## Reaction sequence 1 (genes listed for only part of it)
1. D-Glucose 1-phosphate => ADP-glucose. ATP + D-Glucose 1-phosphate <=> Diphosphate + ADP-glucose (R00948, EC 2.7.7.27). Catalysed by glucose-1-phosphate adenylyltransferase: Deipe_0706.
2. ADP-glucose => Amylose. Reaction R02421.
3. Amylose => Starch. Reaction R02110.
4. Starch => Maltodextrin. Starch + n H2O <=> (n+1) Maltodextrin (R11261, EC 3.2.1.68). Catalysed by isoamylase: Deipe_3590.
5. Maltodextrin <=> 1-alpha-D-[(1->4)-alpha-D-Glucosyl](n-1)-alpha-D-glucopyranoside (R01824, EC 5.4.99.15). Catalysed by (1->4)-alpha-D-glucan 1-alpha-D-glucosylmutase: Deipe_3588.
6. 1-alpha-D-[(1->4)-alpha-D-Glucosyl](n-1)-alpha-D-glucopyranoside => alpha,alpha-Trehalose. Reaction R11256.

## Reaction sequence 2
1. Starch => D-Glucose 1-phosphate. Starch + Orthophosphate <=> Amylose + D-Glucose 1-phosphate (R02111, EC 2.4.1.1). Catalysed by 4-alpha-glucanotransferase: Deipe_3548.
2. D-Glucose 1-phosphate <=> D-Glucose 6-phosphate (R08639, EC 5.4.2.2). Catalysed by phosphoglucomutase: Deipe_0732.

## Further reactions
- D-Glucose => D-Glucose 6-phosphate. ATP + D-Glucose <=> ADP + D-Glucose 6-phosphate (R00299, EC 2.7.1.2). Catalysed by glucokinase: Deipe_0046, Deipe_1327.
- D-Glucose 6-phosphate <=> D-Fructose 6-phosphate (R00771, EC 5.3.1.9). Catalysed by glucose-6-phosphate isomerase: Deipe_0315.
- alpha,alpha'-Trehalose 6-phosphate => alpha,alpha-Trehalose. alpha,alpha'-Trehalose 6-phosphate + H2O <=> alpha,alpha-Trehalose + Orthophosphate (R02778, EC 3.1.3.12). Catalysed by trehalose 6-phosphate phosphatase: Deipe_0606.
- Cellobiose => D-Glucose. Cellobiose + H2O <=> 2 D-Glucose (R00306, EC 3.2.1.21). Catalysed by beta-glucosidase: Deipe_1074.
- Cellodextrin => Cellobiose + D-Glucose. Cellodextrin + (n-2) H2O <=> (n-2) D-Glucose + Cellobiose (R02887, EC 3.2.1.21). Catalysed by beta-glucosidase: Deipe_1074.
- Starch <=> Dextrin + Maltose (R02112, EC 3.2.1.1, 3.2.1.133). Catalysed by cyclomaltodextrinase / maltogenic alpha-amylase / neopullulanase: Deipe_0021; maltose alpha-D-glucosyltransferase / alpha-amylase: Deipe_3742.
- Maltose => D-Glucose. Maltose + H2O <=> 2 D-Glucose (R00028, EC 3.2.1.20). Catalysed by alpha-glucosidase: Deipe_2818.
- Maltose <=> alpha,alpha-Trehalose (R01557, EC 5.4.99.16). Catalysed by maltose alpha-D-glucosyltransferase / alpha-amylase: Deipe_3742.
- Maltose => D-Glucose + Amylose. Amylose + n D-Glucose <=> n Maltose (R05196, EC 2.4.1.25). Catalysed by 4-alpha-glucanotransferase: Deipe_3548.
- Cyclomaltodextrin => Maltodextrin. Cyclomaltodextrin + H2O <=> Maltodextrin (R03122, EC 3.2.1.54). Catalysed by cyclomaltodextrinase / maltogenic alpha-amylase / neopullulanase: Deipe_0021.
- Maltodextrin => Maltose. Maltodextrin + H2O <=> Maltose (R11262, EC 3.2.1.1, 3.2.1.133). Catalysed by cyclomaltodextrinase / maltogenic alpha-amylase / neopullulanase: Deipe_0021; maltose alpha-D-glucosyltransferase / alpha-amylase: Deipe_3742.
- Sucrose => D-Glucose + D-Fructose. Sucrose + H2O <=> D-Fructose + D-Glucose (R00801, EC 3.2.1.20). Catalysed by alpha-glucosidase: Deipe_2818.
- beta-D-Glucoside => D-Glucose. beta-D-Glucoside + H2O <=> D-Glucose + ROH (R03527, EC 3.2.1.21). Catalysed by beta-glucosidase: Deipe_1074.

This pathway is Starch and sucrose metabolism - Deinococcus peraridilitoris.
KEGG pathway dpd00500
Class: Metabolism > Carbohydrate metabolism

## Modules complete in this genome
- Trehalose biosynthesis, D-glucose-1P => trehalose (M00565)
- Glycogen degradation, glycogen => glucose-6P (M00855)
- Glycogen biosynthesis, glucose-1P => glycogen/starch (M00854)
